# Citrate cycle (TCA cycle) - Microbacterium lemovicicum
KEGG pathway mlv00020
Organism: Microbacterium lemovicicum (Prokaryotes > Bacteria > Actinomycetota > Microbacterium)
The steps and any description are KEGG's general ones. This genome's genes are matched to them by orthology.
Class: Metabolism > Carbohydrate metabolism

Citrate cycle (TCA cycle, Krebs cycle) (module M00009, complete in this genome)
(1) Acetyl-CoA + Oxaloacetate <=> Citrate. Citrate + CoA <=> Acetyl-CoA + H2O + Oxaloacetate (R00351, EC 2.3.3.1, 2.3.3.5). Catalysed by citrate synthase: gltA2 (CVS47_01853); 2-methylcitrate synthase: gltA (CVS47_03017).
(2) Citrate <=> Isocitrate. Citrate <=> cis-Aconitate + H2O (R01325, EC 4.2.1.3). Catalysed by aconitate hydratase A / 2-methylisocitrate dehydratase: acnA (CVS47_01433). Then: Isocitrate <=> cis-Aconitate + H2O (R01900, EC 4.2.1.3). Catalysed by aconitate hydratase A / 2-methylisocitrate dehydratase: acnA. Alternatively: Citrate <=> Isocitrate (R01324, EC 4.2.1.3). Catalysed by aconitate hydratase A / 2-methylisocitrate dehydratase: acnA.
(3) Isocitrate => 2-Oxoglutarate. Isocitrate + NADP+ <=> Oxalosuccinate + NADPH + H+ (R01899, EC 1.1.1.42). Catalysed by isocitrate dehydrogenase: icd (CVS47_00638). Then: Oxalosuccinate <=> 2-Oxoglutarate + CO2 (R00268, EC 1.1.1.42). Catalysed by isocitrate dehydrogenase: icd. Alternatively: Isocitrate + NADP+ <=> 2-Oxoglutarate + CO2 + NADPH + H+ (R00267, EC 1.1.1.42). Catalysed by isocitrate dehydrogenase: icd.
(4) 2-Oxoglutarate + Enzyme N6-(lipoyl)lysine => [Dihydrolipoyllysine-residue succinyltransferase] S-succinyldihydrolipoyllysine. 2-Oxoglutarate + Thiamin diphosphate <=> 3-Carboxy-1-hydroxypropyl-ThPP + CO2 (R00621, EC 1.2.4.2). Catalysed by multifunctional 2-oxoglutarate metabolism enzyme: kgd (CVS47_00809). Then: 3-Carboxy-1-hydroxypropyl-ThPP + Enzyme N6-(lipoyl)lysine <=> [Dihydrolipoyllysine-residue succinyltransferase] S-succinyldihydrolipoyllysine + Thiamin diphosphate (R03316, EC 1.2.4.2). Catalysed by multifunctional 2-oxoglutarate metabolism enzyme: kgd. Alternatively: 2-Oxoglutarate + Enzyme N6-(lipoyl)lysine <=> [Dihydrolipoyllysine-residue succinyltransferase] S-succinyldihydrolipoyllysine + CO2 (R01700, EC 1.2.4.2). Catalysed by multifunctional 2-oxoglutarate metabolism enzyme: kgd.
(5) [Dihydrolipoyllysine-residue succinyltransferase] S-succinyldihydrolipoyllysine <=> Succinyl-CoA + Enzyme N6-(dihydrolipoyl)lysine. Succinyl-CoA + Enzyme N6-(dihydrolipoyl)lysine <=> CoA + [Dihydrolipoyllysine-residue succinyltransferase] S-succinyldihydrolipoyllysine (R02570, EC 2.3.1.61). Catalysed by multifunctional 2-oxoglutarate metabolism enzyme: kgd.
(6) Enzyme N6-(dihydrolipoyl)lysine <=> Enzyme N6-(lipoyl)lysine. Enzyme N6-(dihydrolipoyl)lysine + NAD+ <=> Enzyme N6-(lipoyl)lysine + NADH + H+ (R07618, EC 1.8.1.4). Catalysed by dihydrolipoyl dehydrogenase: lpdC (CVS47_01146), pdhD_2 (CVS47_01453), pdhD_3 (CVS47_01474).
(7) Succinyl-CoA <=> Succinate. ATP + Succinate + CoA <=> ADP + Orthophosphate + Succinyl-CoA (R00405, EC 6.2.1.5). Catalysed by succinyl-CoA synthetase alpha subunit: sucD (CVS47_00622); succinyl-CoA synthetase beta subunit: sucC (CVS47_00621).
(8) Succinate <=> Fumarate. Quinone + Succinate <=> Hydroquinone + Fumarate (R02164, EC 1.3.5.1). Catalysed by succinate dehydrogenase flavoprotein subunit: sdhA (CVS47_00698); succinate dehydrogenase iron-sulfur subunit: sdhB (CVS47_00697); succinate dehydrogenase cytochrome b subunit: sdhC (CVS47_00700); succinate dehydrogenase membrane anchor subunit: CVS47_00699.
(9) Fumarate <=> (S)-Malate. (S)-Malate <=> Fumarate + H2O (R01082, EC 4.2.1.2). Catalysed by fumarate hydratase, class II: fumC (CVS47_01939).
(10) (S)-Malate => Oxaloacetate. (S)-Malate + Quinone <=> Oxaloacetate + Hydroquinone (R00361, EC 1.1.5.4). Catalysed by malate dehydrogenase (quinone): mqo (CVS47_02349).

Pyruvate oxidation, pyruvate => acetyl-CoA (module M00307, complete in this genome)
(1) Pyruvate + Thiamin diphosphate => 2-(alpha-Hydroxyethyl)thiamine diphosphate. Pyruvate + Thiamin diphosphate <=> 2-(alpha-Hydroxyethyl)thiamine diphosphate + CO2 (R00014, EC 1.2.4.1). Catalysed by pyruvate dehydrogenase E1 component: aceE (CVS47_01489).
(2) 2-(alpha-Hydroxyethyl)thiamine diphosphate + Enzyme N6-(lipoyl)lysine <=> [Dihydrolipoyllysine-residue acetyltransferase] S-acetyldihydrolipoyllysine + Thiamin diphosphate (R03270, EC 1.2.4.1). Catalysed by pyruvate dehydrogenase E1 component: aceE.
(3) [Dihydrolipoyllysine-residue acetyltransferase] S-acetyldihydrolipoyllysine <=> Acetyl-CoA + Enzyme N6-(dihydrolipoyl)lysine. Acetyl-CoA + Enzyme N6-(dihydrolipoyl)lysine <=> CoA + [Dihydrolipoyllysine-residue acetyltransferase] S-acetyldihydrolipoyllysine (R02569, EC 2.3.1.12). Catalysed by pyruvate dehydrogenase E2 component (dihydrolipoyllysine-residue acetyltransferase): aceF_1 (CVS47_01454), aceF_2 (CVS47_01475).
  Alternative to steps 1-3: Pyruvate => Acetyl-CoA. Pyruvate + CoA + NAD+ <=> Acetyl-CoA + CO2 + NADH + H+ (R00209, EC 1.2.1.104). Catalysed by pyruvate dehydrogenase E1 component: aceE; dihydrolipoyl dehydrogenase: lpdC, pdhD_2, pdhD_3; pyruvate dehydrogenase E2 component (dihydrolipoyllysine-residue acetyltransferase): aceF_1, aceF_2.
(4) Enzyme N6-(dihydrolipoyl)lysine <=> Enzyme N6-(lipoyl)lysine. Reaction R07618 (lpdC, pdhD_2, pdhD_3), as in step 6 of module M00009.

Further reactions
  Oxaloacetate => Phosphoenolpyruvate. GTP + Oxaloacetate <=> GDP + Phosphoenolpyruvate + CO2 (R00431, EC 4.1.1.32). Catalysed by phosphoenolpyruvate carboxykinase (GTP): pckG (CVS47_00677).
  Oxaloacetate => Phosphoenolpyruvate. ITP + Oxaloacetate <=> IDP + Phosphoenolpyruvate + CO2 (R00726, EC 4.1.1.32). Catalysed by phosphoenolpyruvate carboxykinase (GTP): pckG.
  Pyruvate => Oxaloacetate. ATP + Pyruvate + HCO3- <=> ADP + Orthophosphate + Oxaloacetate (R00344, EC 6.4.1.1). Catalysed by pyruvate carboxylase: accA1_1 (CVS47_01152).

Modules complete in this genome
  Citrate cycle, first carbon oxidation, oxaloacetate => 2-oxoglutarate (M00010)
  Citrate cycle, second carbon oxidation, 2-oxoglutarate => oxaloacetate (M00011)
  Gluconeogenesis, oxaloacetate => fructose-6P (M00003)
  Citrate cycle (TCA cycle, Krebs cycle) (M00009)
  Pyruvate oxidation, pyruvate => acetyl-CoA (M00307)
  Methylcitrate cycle (M00982)
